A KEGG organism pathway
Organism: Oligella urethralis (Prokaryotes > Bacteria > Betaproteobacteria > Oligella)
Projected from a reference pathway through KEGG orthologs, so not all of it need apply to this organism.

Reaction sequence 1
1) Catechol => cis,cis-Muconate. Catechol + Oxygen <=> cis,cis-Muconate (R00817, EC 1.13.11.1). Catalysed by catechol 1,2-dioxygenase: catA (CEQ07_11075).
2) cis,cis-Muconate <=> (S)-5-Oxo-2,5-dihydrofuran-2-acetate (R06989, EC 5.5.1.1). Catalysed by muconate cycloisomerase: CEQ07_11070.
3) (S)-5-Oxo-2,5-dihydrofuran-2-acetate <=> 2-Oxo-2,3-dihydrofuran-5-acetate (R06990, EC 5.3.3.4). Catalysed by muconolactone D-isomerase: catC (CEQ07_11125).
4) 2-Oxo-2,3-dihydrofuran-5-acetate => 3-Oxoadipate. 2-Oxo-2,3-dihydrofuran-5-acetate + H2O <=> 3-Oxoadipate (R02991, EC 3.1.1.24). Catalysed by 3-oxoadipate enol-lactonase: pcaD (CEQ07_11120).

Further reactions
  Cyclohexane-1-carboxylate => trans-4-Hydroxycyclohexanecarboxylate. Cyclohexane-1-carboxylate + 2 Reduced ferredoxin + Oxygen + 2 H+ <=> trans-4-Hydroxycyclohexanecarboxylate + 2 Oxidized ferredoxin + H2O (R13327, EC 1.14.15.40). Catalysed by ferredoxin, 2Fe-2S: fdx (CEQ07_08515).
  3-Oxoadipyl-CoA => Succinyl-CoA + Acetyl-CoA. Succinyl-CoA + Acetyl-CoA <=> CoA + 3-Oxoadipyl-CoA (R00829, EC 2.3.1.16, 2.3.1.174). Catalysed by acetyl-CoA acyltransferase: CEQ07_10785; 3-oxoadipyl-CoA thiolase: pcaF (CEQ07_11115).
  3-Hydroxypimeloyl-CoA => 3-Oxopimeloyl-CoA. 3-Hydroxypimeloyl-CoA + NAD+ <=> 3-Oxopimeloyl-CoA + NADH + H+ (R05305, EC 1.1.1.35). Catalysed by 3-hydroxyacyl-CoA dehydrogenase / enoyl-CoA hydratase / 3-hydroxybutyryl-CoA epimerase / enoyl-CoA isomerase: CEQ07_00290.
  3-Oxopimeloyl-CoA => Glutaryl-CoA. 3-Oxopimeloyl-CoA + CoA <=> Glutaryl-CoA + Acetyl-CoA (R05586, EC 2.3.1.16). Catalysed by acetyl-CoA acyltransferase: CEQ07_10785.
  Glutaryl-CoA => Crotonoyl-CoA. Glutaryl-CoA + Electron-transferring flavoprotein <=> Crotonoyl-CoA + Reduced electron-transferring flavoprotein + CO2 (R02488, EC 1.3.8.6). Catalysed by glutaryl-CoA dehydrogenase: CEQ07_10680.
  Crotonoyl-CoA => (S)-3-Hydroxybutanoyl-CoA. (S)-3-Hydroxybutanoyl-CoA <=> Crotonoyl-CoA + H2O (R03026, EC 4.2.1.17). Catalysed by 3-hydroxyacyl-CoA dehydrogenase / enoyl-CoA hydratase / 3-hydroxybutyryl-CoA epimerase / enoyl-CoA isomerase: CEQ07_00290.
  Acetoacetyl-CoA => Acetyl-CoA. 2 Acetyl-CoA <=> CoA + Acetoacetyl-CoA (R00238, EC 2.3.1.16, 2.3.1.9). Catalysed by acetyl-CoA C-acetyltransferase: CEQ07_10520, CEQ07_11295, CEQ07_11590; acetyl-CoA acyltransferase: CEQ07_10785.
  Benzoate => (1R,6S)-1,6-Dihydroxycyclohexa-2,4-diene-1-carboxylate. Benzoate + NADH + H+ + Oxygen <=> (1R,6S)-1,6-Dihydroxycyclohexa-2,4-diene-1-carboxylate + NAD+ (R05621, EC 1.14.12.10). Catalysed by benzoate/toluate 1,2-dioxygenase subunit alpha: CEQ07_11080; benzoate/toluate 1,2-dioxygenase subunit beta: benB (CEQ07_11085); benzoate/toluate 1,2-dioxygenase reductase component: CEQ07_11090.
  (1R,6S)-1,6-Dihydroxycyclohexa-2,4-diene-1-carboxylate => Catechol. (1R,6S)-1,6-Dihydroxycyclohexa-2,4-diene-1-carboxylate + NAD+ <=> Catechol + NADH + CO2 + H+ (R00813, EC 1.3.1.25). Catalysed by dihydroxycyclohexadiene carboxylate dehydrogenase: CEQ07_11095.
  Benzoate => (1R,6S)-1,6-Dihydroxycyclohexa-2,4-diene-1-carboxylate. Benzoate + NADPH + H+ + Oxygen <=> (1R,6S)-1,6-Dihydroxycyclohexa-2,4-diene-1-carboxylate + NADP+ (R05622, EC 1.14.12.10). Catalysed by benzoate/toluate 1,2-dioxygenase subunit alpha: CEQ07_11080; benzoate/toluate 1,2-dioxygenase subunit beta: benB; benzoate/toluate 1,2-dioxygenase reductase component: CEQ07_11090.

Other genes on the map
  CEQ07_11105: 3-oxoacid CoA-transferase subunit
  CEQ07_11145: 3-oxoacid CoA-transferase subunit
  CEQ07_11110: 3-oxoacid CoA-transferase subunit

Name of this pathway: Benzoate degradation - Oligella urethralis
KEGG pathway our00362
Class: Metabolism > Xenobiotics biodegradation and metabolism

Modules complete in this genome
  Benzoate degradation, benzoate => catechol / methylbenzoate => methylcatechol (M00551)
  Catechol ortho-cleavage, catechol => 3-oxoadipate (M00568)
